Organism: Piedraia hortae CBS 480.64. Proteins placed by automatic annotation (unreviewed entries).

Sub-pathway: (R,R)-butane-2,3-diol from pyruvate
Step 2 of 3: acetolactate decarboxylase (EC 4.1.1.5). Genes: K470DRAFT_258633 (A0A6A7BXA0)
  (2S)-2-acetolactate + H(+) = (R)-acetoin + CO2 [RHEA:21580]

Pathway: (R,R)-butane-2,3-diol biosynthesis (polyol metabolism) in Piedraia hortae CBS 480.64.
